A KEGG organism pathway
Organism: Luteimonas chenhongjianii (Prokaryotes > Bacteria > other Gammaproteobacteria > Luteimonas)
Genes are placed on KEGG's reference pathway by orthology. The organism may not use every step.
Only part of this genome's gene assignments is listed here.

Reactions:
1,2-Diacyl-sn-glycerol => Phosphatidate. ATP + 1,2-Diacyl-sn-glycerol <=> ADP + Phosphatidate (R02240, EC 2.7.1.107). Catalysed by diacylglycerol kinase (ATP): CNR27_05765.
D-Glycerate => 3-Phospho-D-glycerate. ATP + D-Glycerate <=> ADP + 3-Phospho-D-glycerate (R01514, EC 2.7.1.31). Catalysed by D-glycerate 3-kinase: CNR27_13510.
Glycerol <=> D-Glyceraldehyde. Glycerol + NADP+ <=> D-Glyceraldehyde + NADPH + H+ (R01041, EC 1.1.1.2). Catalysed by alcohol dehydrogenase (NADP+): CNR27_00535.

This pathway is Glycerolipid metabolism - Luteimonas chenhongjianii.
KEGG pathway lum00561
Class: Metabolism > Lipid metabolism
